Methylglyoxal degradation in Marilutibacter maris

Class: Secondary metabolite metabolism. Proteins placed by automatic annotation (unreviewed entries).

Sub-pathway: (R)-lactate from methylglyoxal
Step 2 of 2: hydroxyacylglutathione hydrolase (EC 3.1.2.6). Genes: gloB (C9I47_1234, A0A2U9TFB2)
  an S-(2-hydroxyacyl)glutathione + H2O = a 2-hydroxy carboxylate + glutathione + H(+) [RHEA:21864]
